Organism: Oryza brachyantha
Source: MapMan bin assignment (PLAZA 5.0)

Component (2):
OB09G15920 OB11G14570

Component (1):
OB11G14570

MapMan bin: External stimuli response > pathogen > effector-triggered immunity (ETI) network > EDS1-PAD4/SAG101 signalling heterodimers
Identifier: 26.9.2.4
Parent bin: External stimuli response > pathogen > effector-triggered immunity (ETI) network
Child terms with annotated genes: External stimuli response > pathogen > effector-triggered immunity (ETI) network > EDS1-PAD4/SAG101 signalling heterodimers > component EDS1 (2); External stimuli response > pathogen > effector-triggered immunity (ETI) network > EDS1-PAD4/SAG101 signalling heterodimers > component PAD4 (1)
